Degradation of flavonoids - Thalassotalea nanhaiensis
KEGG pathway tnn00946
Organism: Thalassotalea nanhaiensis (Prokaryotes > Bacteria > other Gammaproteobacteria > Thalassotalea)
Projected from a reference pathway through KEGG orthologs, so not all of it need apply to this organism.
Only part of this genome's gene assignments is listed here.
Class: Metabolism > Biosynthesis of other secondary metabolites

Flavonoids are polyphenolic compounds with the C6-C3-C6 skeleton structure. Natural flavonoids, including their O-glycoside and C-glycoside forms, are synthesized as plant secondary metabolites and thus ubiquitously found in foods of plant origin. Because of the potential health benefits of dietary flavonoids, there has been much interest in characterizing the involvement of gut microbiome and identifying key metabolites and their interactions. For example, equol metabolized from soy products is known to have estrogenic activity.

Reactions:
* Daidzin => Daidzein. Daidzin + H2O <=> Daidzein + beta-D-Glucose (R13051, EC 3.2.1.21). Catalysed by beta-glucosidase: RI845_14960; beta-glucosidase: RI845_04400.
* Genistin => Genistein. Genistin + H2O <=> Genistein + beta-D-Glucose (R13052, EC 3.2.1.21). Catalysed by beta-glucosidase: RI845_14960; beta-glucosidase: RI845_04400.
* Isoquercitrin => Quercetin. Isoquercitrin + H2O <=> Quercetin + beta-D-Glucose (R13065, EC 3.2.1.21). Catalysed by beta-glucosidase: RI845_14960; beta-glucosidase: RI845_04400.
* Naringenin 7-O-beta-D-glucoside => Naringenin. Naringenin 7-O-beta-D-glucoside + H2O <=> Naringenin + beta-D-Glucose (R13081, EC 3.2.1.21). Catalysed by beta-glucosidase: RI845_14960; beta-glucosidase: RI845_04400.
